Protein biosynthesis > aminoacyl-tRNA synthetase activities > glutamyl-tRNA-dependent amidotransferase complex > component GatA
Brachypodium distachyon, MapMan bin assignment (PLAZA 5.0)

Identifier: 17.2.8.1
Parent bin: Protein biosynthesis > aminoacyl-tRNA synthetase activities > glutamyl-tRNA-dependent amidotransferase complex

Genes assigned to this bin (1):
- LOC100823644 (glutamyl-tRNA(Gln) amidotransferase subunit A, chloroplastic/mitochondrial)
